L-histidine degradation into L-glutamate in Azospirillum ramasamyi

Class: Amino-acid degradation. Proteins placed by automatic annotation (unreviewed entries).

Sub-pathway: N-formimidoyl-L-glutamate from L-histidine
Step 1 of 3: histidine ammonia-lyase (EC 4.3.1.3). Genes: hutH (DM194_18090, A0A2U9SF62)
  L-histidine = trans-urocanate + NH4(+) [RHEA:21232]
Step 2 of 3: urocanate hydratase (EC 4.2.1.49). Genes: hutU (DM194_18110, A0A2U9SBK8)
  4-imidazolone-5-propanoate = trans-urocanate + H2O [RHEA:13101]
Step 3 of 3: imidazolonepropionase (EC 3.5.2.7). Genes: hutI (DM194_18100, A0A2U9SB52)
  4-imidazolone-5-propanoate + H2O = N-formimidoyl-L-glutamate [RHEA:23660]
